Molybdopterin biosynthesis in Falsiruegeria mediterranea M17

Class: Cofactor biosynthesis. Proteins placed by automatic annotation (unreviewed entries).

Member: molybdopterin synthase (EC 2.8.1.12). Genes: moaE (TRM7615_01269, A0A2R8C5Y2)
  2 [molybdopterin-synthase sulfur-carrier protein]-C-terminal-Gly-aminoethanethioate + cyclic pyranopterin phosphate + H2O = molybdopterin + 2 [molybdopterin-synthase sulfur-carrier protein]-C-terminal Gly-Gly + 2 H(+) [RHEA:26333]
Member: molybdopterin molybdotransferase (EC 2.10.1.1). Genes: moeA_1 (TRM7615_01309, A0A2R8C618), moeA_2 (TRM7615_02890, A0A2R8CA99)
  adenylyl-molybdopterin + molybdate = Mo-molybdopterin + AMP + H(+) [RHEA:35047]
Member: GTP 3',8-cyclase (EC 4.1.99.22). Genes: moaA (TRM7615_00812, A0A2R8C4H0)
  GTP + AH2 + S-adenosyl-L-methionine = (8S)-3',8-cyclo-7,8-dihydroguanosine 5'-triphosphate + 5'-deoxyadenosine + L-methionine + A + H(+) [RHEA:49576]
Member: cyclic pyranopterin monophosphate synthase (EC 4.6.1.17). Genes: moaC (TRM7615_02889, A0A2R8CAG1)
  (8S)-3',8-cyclo-7,8-dihydroguanosine 5'-triphosphate = cyclic pyranopterin phosphate + diphosphate [RHEA:49580]
Other members. Genes: TRM7615_00703 (A0A2R8C467), moaB (TRM7615_01289, A0A2R8C601)
